# Arginine and proline metabolism - Streptomyces vinaceus
KEGG pathway svn00330
Organism: Streptomyces vinaceus (Prokaryotes > Bacteria > Actinomycetota > Streptomyces)
Projected from a reference pathway through KEGG orthologs, so not all of it need apply to this organism.
Class: Metabolism > Amino acid metabolism

Proline metabolism (module M00972, complete in this genome)
Step 1: L-Ornithine <=> L-Glutamate 5-semialdehyde. L-Ornithine + 2-Oxoglutarate <=> L-Glutamate 5-semialdehyde + L-Glutamate (R00667, EC 2.6.1.13). Catalysed by ornithine--oxo-acid transaminase: CP980_05845, rocD (CP980_13245).
Step 2: L-Glutamate 5-semialdehyde <=> (S)-1-Pyrroline-5-carboxylate. L-Glutamate 5-semialdehyde <=> (S)-1-Pyrroline-5-carboxylate + H2O (R03314). Non-enzymatic.
Step 3: (S)-1-Pyrroline-5-carboxylate <=> L-Proline. L-Proline + NAD+ <=> (S)-1-Pyrroline-5-carboxylate + NADH + H+ (R01248, EC 1.5.1.2). Catalysed by pyrroline-5-carboxylate reductase: proC (CP980_15105), proC (CP980_28890). Alternatively: L-Proline + NADP+ <=> (S)-1-Pyrroline-5-carboxylate + NADPH + H+ (R01251, EC 1.5.1.2). Catalysed by pyrroline-5-carboxylate reductase: proC.
Step 4: L-Proline => (S)-1-Pyrroline-5-carboxylate. L-Proline + Quinone <=> (S)-1-Pyrroline-5-carboxylate + Hydroquinone (R01253, EC 1.5.5.2). Catalysed by proline dehydrogenase: CP980_09890.

Proline biosynthesis, glutamate => proline (module M00015, complete in this genome)
Step 1: L-Glutamate => L-Glutamyl 5-phosphate. ATP + L-Glutamate <=> ADP + L-Glutamyl 5-phosphate (R00239, EC 2.7.2.11). Catalysed by glutamate 5-kinase: CP980_22325, CP980_28895.
Step 2: L-Glutamyl 5-phosphate => L-Glutamate 5-semialdehyde. L-Glutamate 5-semialdehyde + Orthophosphate + NADP+ <=> L-Glutamyl 5-phosphate + NADPH + H+ (R03313, EC 1.2.1.41). Catalysed by glutamate-5-semialdehyde dehydrogenase: CP980_22335.
Step 3: L-Glutamate 5-semialdehyde <=> (S)-1-Pyrroline-5-carboxylate. L-Glutamate 5-semialdehyde <=> (S)-1-Pyrroline-5-carboxylate + H2O (R03314). Non-enzymatic.
Step 4: (S)-1-Pyrroline-5-carboxylate <=> L-Proline. Reaction R01251 (proC), as in step 3 of module M00972.

Polyamine biosynthesis, arginine => agmatine => putrescine => spermidine (module M00133, partly present)
Step 1: L-Arginine => Agmatine. L-Arginine <=> Agmatine + CO2 (R00566, EC 4.1.1.19). Catalysed by arginine decarboxylase: CP980_33175.
Step 2: Agmatine => Putrescine. Reaction R01157. No gene is listed for this step.
Step 3: New starting compound: S-Adenosyl-L-methionine => S-Adenosylmethioninamine. Reaction R00178. No gene is listed for this step.
Step 4: S-Adenosylmethioninamine + Putrescine => Spermidine. S-Adenosylmethioninamine + Putrescine <=> 5'-Methylthioadenosine + Spermidine (R01920, EC 2.5.1.16). Catalysed by spermidine synthase: CP980_16085.

GABA biosynthesis, eukaryotes, putrescine => GABA (module M00135, partly present)
Step 1: Putrescine => N-Acetylputrescine. Reaction R01156. No gene is listed for this step.
Step 2: N-Acetylputrescine => N4-Acetylaminobutanal. N-Acetylputrescine + H2O + Oxygen <=> N4-Acetylaminobutanal + Ammonia + Hydrogen peroxide (R04025, EC 1.4.3.4). Catalysed by monoamine oxidase: CP980_34645.
Step 3: N4-Acetylaminobutanal => 4-Acetamidobutanoate. N4-Acetylaminobutanal + NAD+ + H2O <=> 4-Acetamidobutanoate + NADH + H+ (R05050, EC 1.2.1.3). Catalysed by aldehyde dehydrogenase (NAD+): CP980_12950, CP980_15485, CP980_23260, CP980_26225, CP980_27560.
Step 4: 4-Acetamidobutanoate => 4-Aminobutanoate. Reaction R01987. No gene is listed for this step.

Further reactions
* L-Glutamate 5-semialdehyde => L-Glutamate. L-Glutamate 5-semialdehyde + NADP+ + H2O <=> L-Glutamate + NADPH + H+ (R13148, EC 1.2.1.88). Catalysed by 1-pyrroline-5-carboxylate dehydrogenase: pruA (CP980_09885).
* L-Arginine => L-Ornithine. L-Arginine + 2 H2O <=> L-Ornithine + CO2 + 2 Ammonia (R13308, EC 3.5.3.27). Catalysed by arginine dihydrolase: CP980_23470, CP980_30600.
* N(omega)-Hydroxyarginine => Nitric oxide. 2 N(omega)-Hydroxyarginine + Reduced flavodoxin + 2 Oxygen <=> 2 L-Citrulline + 2 Nitric oxide + Oxidized flavodoxin + 2 H2O (R11713, EC 1.14.14.47). Catalysed by nitric-oxide synthase, bacterial: CP980_29195.
* 4-Guanidinobutanamide => 4-Guanidinobutanoate. 4-Guanidinobutanamide + H2O <=> 4-Guanidinobutanoate + Ammonia (R03180, EC 3.5.1.4). Catalysed by amidase: CP980_00795, CP980_05035.
* L-Arginine => N(omega)-Hydroxyarginine. 2 L-Arginine + 2 Reduced flavodoxin + 2 Oxygen <=> 2 N(omega)-Hydroxyarginine + 2 Oxidized flavodoxin + 2 H2O (R11712, EC 1.14.14.47). Catalysed by nitric-oxide synthase, bacterial: CP980_29195.
* Agmatine => N-Carbamoylputrescine. Agmatine + H2O <=> N-Carbamoylputrescine + Ammonia (R01416, EC 3.5.3.12). Catalysed by agmatine deiminase: CP980_09810, CP980_29765, CP980_29800, CP980_29820, CP980_29830.
* 4-Aminobutyraldehyde => 4-Aminobutanoate. 4-Aminobutyraldehyde + NADP+ + H2O <=> 4-Aminobutanoate + NADPH + H+ (R01986, EC 1.2.1.3). Catalysed by aldehyde dehydrogenase (NAD+): CP980_12950, CP980_15485, CP980_23260, CP980_26225, CP980_27560.
* 4-Aminobutyraldehyde => 4-Aminobutanoate. 4-Aminobutyraldehyde + NAD+ + H2O <=> 4-Aminobutanoate + NADH + H+ (R02549, EC 1.2.1.3). Catalysed by aldehyde dehydrogenase (NAD+): CP980_12950, CP980_15485, CP980_23260, CP980_26225, CP980_27560.
* Creatinine => N-Methylhydantoin. Creatinine + H2O <=> N-Methylhydantoin + Ammonia (R02922, EC 3.5.4.21). Catalysed by cytosine/creatinine deaminase: CP980_14090, CP980_15880.
* L-Glutamate 5-semialdehyde => L-Glutamate. L-Glutamate 5-semialdehyde + NAD+ + H2O <=> L-Glutamate + NADH + H+ (R00245, EC 1.2.1.88). Catalysed by 1-pyrroline-5-carboxylate dehydrogenase: pruA.
* (S)-1-Pyrroline-5-carboxylate => L-Glutamate. (S)-1-Pyrroline-5-carboxylate + NAD+ + 2 H2O <=> L-Glutamate + NADH + H+ (R00707, EC 1.2.1.88). Catalysed by 1-pyrroline-5-carboxylate dehydrogenase: pruA.
* L-1-Pyrroline-3-hydroxy-5-carboxylate => Hydroxyproline. Hydroxyproline + NAD+ <=> L-1-Pyrroline-3-hydroxy-5-carboxylate + NADH + H+ (R03291, EC 1.5.1.2). Catalysed by pyrroline-5-carboxylate reductase: proC.
* L-1-Pyrroline-3-hydroxy-5-carboxylate => Hydroxyproline. Hydroxyproline + NADP+ <=> L-1-Pyrroline-3-hydroxy-5-carboxylate + NADPH + H+ (R03293, EC 1.5.1.2). Catalysed by pyrroline-5-carboxylate reductase: proC.
* L-4-Hydroxyglutamate semialdehyde => L-erythro-4-Hydroxyglutamate. L-erythro-4-Hydroxyglutamate + NADH + H+ <=> L-4-Hydroxyglutamate semialdehyde + NAD+ + H2O (R05051, EC 1.2.1.88). Catalysed by 1-pyrroline-5-carboxylate dehydrogenase: pruA.
* L-erythro-4-Hydroxyglutamate => (4R)-4-Hydroxy-2-oxoglutarate. L-erythro-4-Hydroxyglutamate + 2-Oxoglutarate <=> (4R)-4-Hydroxy-2-oxoglutarate + L-Glutamate (R05052, EC 2.6.1.1). Catalysed by aspartate aminotransferase: CP980_14020; aspartate aminotransferase: CP980_28850.
* L-1-Pyrroline-3-hydroxy-5-carboxylate => L-erythro-4-Hydroxyglutamate. L-1-Pyrroline-3-hydroxy-5-carboxylate + NAD+ + 2 H2O <=> L-erythro-4-Hydroxyglutamate + NADH + H+ (R04444, EC 1.2.1.88). Catalysed by 1-pyrroline-5-carboxylate dehydrogenase: pruA.
* L-1-Pyrroline-3-hydroxy-5-carboxylate => L-erythro-4-Hydroxyglutamate. L-1-Pyrroline-3-hydroxy-5-carboxylate + NADP+ + 2 H2O <=> L-erythro-4-Hydroxyglutamate + NADPH + H+ (R04445, EC 1.2.1.88). Catalysed by 1-pyrroline-5-carboxylate dehydrogenase: pruA.
* L-Proline <=> D-Proline (R01255, EC 5.1.1.4). Catalysed by proline racemase: CP980_07855, CP980_07860.

Other genes on the map
* speB (CP980_21650): agmatinase [K25365; EC 3.5.3.7, 3.5.3.10]

Modules complete in this genome
* Proline biosynthesis, glutamate => proline (M00015)
* Proline degradation, proline => glutamate (M00970)
* Proline metabolism (M00972)
